L-isoleucine biosynthesis in Cupriavidus necator H16

Class: Amino-acid biosynthesis. Proteins placed by automatic annotation (unreviewed entries).

Sub-pathway: 2-oxobutanoate from L-threonine
Step 1 of 1: threonine ammonia-lyase (EC 4.3.1.19). Genes: ilvA (H16_A0427, Q0KEJ4)
  L-threonine = 2-oxobutanoate + NH4(+) [RHEA:22108]

Sub-pathway: L-isoleucine from 2-oxobutanoate
Step 1 of 4: acetolactate synthase (EC 2.2.1.6). Genes: ilvH (H16_A1036, Q0KCU3), ilvB (H16_A1035, Q0KCU4)
  2 pyruvate + H(+) = (2S)-2-acetolactate + CO2 [RHEA:25249]
Step 3 of 4: dihydroxy-acid dehydratase (EC 4.2.1.9). Genes: ilvD (H16_A2987, Q0K7F8)
  (2R)-2,3-dihydroxy-3-methylbutanoate = 3-methyl-2-oxobutanoate + H2O [RHEA:24809]
  (2R,3R)-2,3-dihydroxy-3-methylpentanoate = (S)-3-methyl-2-oxopentanoate + H2O [RHEA:27694]
Step 3 of 4: dihydroxy-acid dehydratase (EC 4.2.1.9). Genes: ilvD (H16_B0280, Q0K4J3)
  (2R,3R)-2,3-dihydroxy-3-methylpentanoate = (S)-3-methyl-2-oxopentanoate + H2O [RHEA:27694]
  (2R)-2,3-dihydroxy-3-methylbutanoate = 3-methyl-2-oxobutanoate + H2O [RHEA:24809]
Step 4 of 4: branched-chain-amino-acid transaminase (EC 2.6.1.42). Genes: ilvE (H16_A0561, Q0KE61)
  L-leucine + 2-oxoglutarate = 4-methyl-2-oxopentanoate + L-glutamate [RHEA:18321]
  L-valine + 2-oxoglutarate = 3-methyl-2-oxobutanoate + L-glutamate [RHEA:24813]
  L-isoleucine + 2-oxoglutarate = (S)-3-methyl-2-oxopentanoate + L-glutamate [RHEA:24801]
